phospholipid remodeling (phosphatidylcholine, yeast) in Halopteris paniculata
Subsystem of phaeogem Halopteris paniculata, a genome-scale metabolic model of Halopteris paniculata. It holds 3 reactions and 30 genes.

1. RXN-1641
   a phosphatidylcholine + a 1,2-diacyl-sn-glycerol => a triacyl-sn-glycerol + a 2-lysophosphatidylcholine  (cytosol)
   Genes: (H_paniculata_contig6816_14733_1) or (H_paniculata_contig350_9317_1) or (H_paniculata_contig2888_7873_1)

2. phospholipase A2 (RXN-15065)
   1,2-dipalmitoyl-sn-glycero-3-phosphocholine + H2O => 1-palmitoyl-sn-glycero-3-phosphocholine + palmitate + H+  (cytosol)
   Genes: (H_paniculata_contig306_8292_1) or (H_paniculata_contig574_13300_1) or (H_paniculata_contig1107_694_1) or (H_paniculata_contig4797_11873_1) or (H_paniculata_contig728_15252_1) or (H_paniculata_contig2213_5861_1) or (H_paniculata_contig31837_8575_1) or (H_paniculata_contig2213_5861_1 and H_paniculata_contig7991_16009_1) or (H_paniculata_contig7991_16009_1) or (H_paniculata_contig3745_9859_1) or (H_paniculata_contig48229_11920_1 and H_paniculata_contig9438_17189_1) or (H_paniculata_contig9438_17189_1) or (H_paniculata_contig15557_3242_1) or (H_paniculata_contig632_14110_1) or (H_paniculata_contig80928_16105_1) or (H_paniculata_contig136_2224_1) or (H_paniculata_contig5354_12774_1 and H_paniculata_contig26210_7165_1) or (H_paniculata_contig8876_16765_1)

3. RXN-15066
   palmitoyl-CoA + 1-palmitoyl-sn-glycero-3-phosphocholine <=> 1,2-dipalmitoyl-sn-glycero-3-phosphocholine + CoA  (cytosol)
   Genes: (H_paniculata_contig3490_9300_1) or (H_paniculata_contig21252_5571_1) or (H_paniculata_contig15042_2997_1) or (H_paniculata_contig1864_4609_1) or (H_paniculata_contig25133_6838_1) or (H_paniculata_contig25133_6838_1 and H_paniculata_contig25712_7005_1) or (H_paniculata_contig5013_12258_1) or (H_paniculata_contig25712_7005_1) or (H_paniculata_contig45150_11358_1) or (H_paniculata_contig21252_5571_1 and H_paniculata_contig45150_11358_1 and H_paniculata_contig47420_11784_1) or (H_paniculata_contig47420_11784_1)

Genes: H_paniculata_contig306_8292_1, H_paniculata_contig574_13300_1, H_paniculata_contig1107_694_1, H_paniculata_contig4797_11873_1, H_paniculata_contig728_15252_1, H_paniculata_contig2213_5861_1, H_paniculata_contig31837_8575_1, H_paniculata_contig7991_16009_1, H_paniculata_contig3745_9859_1, H_paniculata_contig48229_11920_1, H_paniculata_contig9438_17189_1, H_paniculata_contig15557_3242_1, H_paniculata_contig632_14110_1, H_paniculata_contig80928_16105_1, H_paniculata_contig136_2224_1, H_paniculata_contig5354_12774_1, H_paniculata_contig26210_7165_1, H_paniculata_contig8876_16765_1, H_paniculata_contig3490_9300_1, H_paniculata_contig21252_5571_1, H_paniculata_contig15042_2997_1, H_paniculata_contig1864_4609_1, H_paniculata_contig25133_6838_1, H_paniculata_contig25712_7005_1, H_paniculata_contig5013_12258_1, H_paniculata_contig45150_11358_1, H_paniculata_contig47420_11784_1, H_paniculata_contig6816_14733_1, H_paniculata_contig350_9317_1, H_paniculata_contig2888_7873_1